Organism: Cenchrus purpureus
Source: MapMan bin assignment (PLAZA 5.0)

Genes assigned to this bin (2):
- GWHGAORA016101
- GWHGAORA016106

MapMan bin: Protein biosynthesis > organelle machinery > plastidial ribosome > large ribosomal subunit proteome > component psRPL21
Identifier: 17.7.2.1.19
Parent bin: Protein biosynthesis > organelle machinery > plastidial ribosome > large ribosomal subunit proteome
